L-phenylalanine biosynthesis in Penicillium ucsense

Class: Amino-acid biosynthesis. Proteins placed by automatic annotation (unreviewed entries).

Sub-pathway: phenylpyruvate from prephenate
Step 1 of 1: prephenate dehydratase (EC 4.2.1.51). Genes: PECM_003744 (A0A8J8W527)
  prephenate + H(+) = 3-phenylpyruvate + CO2 + H2O [RHEA:21648]
